# Vitamin B6 metabolism - Candidatus Brevifilum fermentans
KEGG pathway abat00750
Organism: Candidatus Brevifilum fermentans (Prokaryotes > Bacteria > Chloroflexota > Brevifilum)
Genes are placed on KEGG's reference pathway by orthology. The organism may not use every step.
Only part of this genome's gene assignments is listed here.
Class: Metabolism > Metabolism of cofactors and vitamins

Reactions
  2-Oxo-3-hydroxy-4-phosphobutanoate <=> O-Phospho-4-hydroxy-L-threonine. O-Phospho-4-hydroxy-L-threonine + 2-Oxoglutarate <=> 2-Oxo-3-hydroxy-4-phosphobutanoate + L-Glutamate (R05085, EC 2.6.1.52). Catalysed by phosphoserine aminotransferase: serC (CFX1CAM_0801).
  D-Ribose 5-phosphate + D-Glyceraldehyde 3-phosphate + L-Glutamine => Pyridoxal phosphate. D-Ribose 5-phosphate + D-Glyceraldehyde 3-phosphate + L-Glutamine <=> Pyridoxal phosphate + L-Glutamate + 3 H2O + Orthophosphate (R10089, EC 4.3.3.6). Catalysed by pyridoxal 5'-phosphate synthase pdxS subunit: pdxS (CFX1CAM_0229).
  O-Phospho-4-hydroxy-L-threonine => 4-Hydroxy-L-threonine. O-Phospho-4-hydroxy-L-threonine + H2O <=> 4-Hydroxy-L-threonine + Orthophosphate (R05086, EC 4.2.3.1). Catalysed by threonine synthase: CFX1CAM_0352, CFX1CAM_1346.
